Organism: Pseudomonas paraeruginosa. Proteins placed by automatic annotation (unreviewed entries).

Sub-pathway: L-homoserine from L-aspartate
Step 1 of 3: aspartate kinase (EC 2.7.2.4). Genes: CSB93_5835 (A0A2R3J286)
  L-aspartate + ATP = 4-phospho-L-aspartate + ADP [RHEA:23776]
Step 2 of 3: aspartate-semialdehyde dehydrogenase (EC 1.2.1.11). Genes: asd (CSB93_3194, A0A2R3J384)
  L-aspartate 4-semialdehyde + phosphate + NADP(+) = 4-phospho-L-aspartate + NADPH + H(+) [RHEA:24284]
Step 3 of 3: homoserine dehydrogenase (EC 1.1.1.3). Genes: CSB93_2536 (A0A2R3J214)
  L-homoserine + NAD(+) = L-aspartate 4-semialdehyde + NADH + H(+) [RHEA:15757]

Sub-pathway: O-succinyl-L-homoserine from L-homoserine
Step 1 of 1: homoserine O-succinyltransferase (EC 2.3.1.46). Genes: metX (CSB93_1681, A0A2R3IM81)
  L-homoserine + succinyl-CoA = O-succinyl-L-homoserine + CoA [RHEA:22008]

Sub-pathway: L-homocysteine from O-succinyl-L-homoserine
Step 1 of 1. Genes: metZ (CSB93_3266, A0A2R3IU37)
  O-succinyl-L-homoserine + hydrogen sulfide = L-homocysteine + succinate [RHEA:27826]

Sub-pathway: L-methionine from L-homocysteine (MetE route)
Step 1 of 1: 5-methyltetrahydropteroyltriglutamate--homocysteine S-methyltransferase (EC 2.1.1.14). Genes: metE (CSB93_2709, A0A2R3IYD5)
  5-methyltetrahydropteroyltri-L-glutamate + L-homocysteine = tetrahydropteroyltri-L-glutamate + L-methionine [RHEA:21196]

Sub-pathway: L-methionine from L-homocysteine (MetH route)
Step 1 of 1: methionine synthase (EC 2.1.1.13). Genes: metH (CSB93_4690, A0A2R3IZD5)
  (6S)-5-methyl-5,6,7,8-tetrahydrofolate + L-homocysteine = (6S)-5,6,7,8-tetrahydrofolate + L-methionine [RHEA:11172]

Pathway: L-methionine biosynthesis via de novo pathway (amino-acid biosynthesis) in Pseudomonas paraeruginosa.
